Cofactor and Prosthetic Group Biosynthesis in Trichodesmium erythraeum IMS101
Subsystem of EMBL GEMs Trichodesmium erythraeum IMS101, a genome-scale metabolic model of Trichodesmium erythraeum IMS101. It holds 109 reactions and 94 genes.
The model file names no subsystems; reactions are grouped by the subsystem or pathway that their identifiers have in BiGG, VMH, KEGG or MetaCyc, so a group may be only a fragment of its pathway.

- 4-amino-4-deoxychorismate -> 4-Aminobenzoate + H+ + Pyruvate in the cytosol. 4-aminobenzoate synthase (EC 4.1.3.38), encoded by WP_011613693.1.
- Glyceraldehyde 3-phosphate + H+ + Pyruvate -> CO2 + 1-deoxy-D-xylulose 5-phosphate in the cytosol. 1-deoxy-D-xylulose 5-phosphate synthase (EC 2.2.1.7), encoded by WP_011612545.1.
- 1-deoxy-D-xylulose 5-phosphate + H+ + NADPH -> 2-C-methyl-D-erythritol 4-phosphate + NADP+ in the cytosol. 1-deoxy-D-xylulose reductoisomerase (EC 1.1.1.267), encoded by WP_011610275.1.
- 2-C-methyl-D-erythritol 4-phosphate + CTP + H+ -> 4-(cytidine 5'-diphospho)-2-C-methyl-D-erythritol + Diphosphate in the cytosol. 2-C-methyl-D-erythritol 4-phosphate cytidylyltransferase (EC 2.7.7.60), encoded by WP_011610447.1.
- 4-(cytidine 5'-diphospho)-2-C-methyl-D-erythritol + ATP -> 2-phospho-4-(cytidine 5'-diphospho)-2-C-methyl-D-erythritol + ADP + H+ in the cytosol. 4-(cytidine 5'-diphospho)-2-C-methyl-D-erythritol kinase (EC 2.7.1.148), encoded by WP_011613980.1.
- 2-phospho-4-(cytidine 5'-diphospho)-2-C-methyl-D-erythritol -> 2-C-methyl-D-erythritol 2,4-cyclodiphosphate + CMP in the cytosol. 2-C-methyl-D-erythritol 2,4-cyclodiphosphate synthase (EC 4.6.1.12), encoded by WP_011613996.1.
- 1-deoxy-D-xylulose 5-phosphate + NAD+ + O-Phospho-4-hydroxy-L-threonine -> CO2 + H+ + 2 H2O + NADH + Pyridoxine 5'-phosphate + Phosphate in the cytosol. Pyridoxine 5'-phosphate synthase, encoded by WP_011612636.1.
- O2 + Pyridoxine 5'-phosphate -> Hydrogen peroxide + Pyridoxal 5'-phosphate in the cytosol. Pyridoxine 5'-phosphate oxidase (EC 1.4.3.5), encoded by WP_011610548.1 or WP_011612528.1.
- D-Alanine + Pyridoxal 5'-phosphate -> Pyridoxamine 5'-phosphate + Pyruvate in the cytosol. D-alanine transaminase, no gene assigned.
- H2O + O2 + Pyridoxamine 5'-phosphate -> Hydrogen peroxide + Ammonium + Pyridoxal 5'-phosphate in the cytosol. Pyridoxamine 5'-phosphate oxidase (EC 1.4.3.5), encoded by WP_011610548.1 or WP_011612528.1.
- ATP + L-Cysteine + 1-deoxy-D-xylulose 5-phosphate + L-Tyrosine -> 4-Methyl-5-(2-phosphoethyl)-thiazole + L-Alanine + AMP + CO2 + H+ + H2O + Diphosphate + 4-Hydroxy-benzyl alcohol in the cytosol. Thiazole phosphate synthesis, encoded by WP_011611819.1 or WP_011612143.1.
- 2-Methyl-4-amino-5-hydroxymethylpyrimidine diphosphate + 4-Methyl-5-(2-phosphoethyl)-thiazole + H+ -> Diphosphate + Thiamin monophosphate in the cytosol. Thiamine-phosphate diphosphorylase (EC 2.5.1.3), encoded by WP_011612142.1 or WP_011613144.1.
- ATP + Thiamin monophosphate -> ADP + Thiamine diphosphate in the cytosol. Thiamine-phosphate kinase (EC 2.7.4.16), encoded by WP_011613379.1.
- 2-Oxoglutarate + H+ + Thiamine diphosphate -> CO2 + Succinate semialdehyde-thiamin diphosphate anion in the cytosol. 2-oxoglutarate decarboxylase (EC 4.1.1.71), encoded by WP_011613416.1.
- Isochorismate + Succinate semialdehyde-thiamin diphosphate anion -> 2-Succinyl-6-hydroxy-2,4-cyclohexadiene-1-carboxylate + Pyruvate + Thiamine diphosphate in the cytosol. 2-succinyl-6-hydroxy-2,4-cyclohexadiene 1-carboxylate synthase, encoded by WP_011613416.1.
- 2-Succinyl-6-hydroxy-2,4-cyclohexadiene-1-carboxylate -> H2O + O-Succinylbenzoate in the cytosol. O-succinylbenzoate-CoA synthase (EC 4.2.1.113), encoded by WP_011613409.1.
- ATP + CoA + O-Succinylbenzoate -> AMP + Diphosphate + O-Succinylbenzoyl-CoA in the cytosol. O-succinylbenzoate-CoA ligase (EC 6.2.1.26), encoded by WP_011613194.1 or WP_011613408.1.
- O-Succinylbenzoyl-CoA -> CoA + 1,4-Dihydroxy-2-naphthoate in the cytosol. Naphthoate synthase (EC 4.1.3.36), encoded by WP_044136943.1.
- 1,4-Dihydroxy-2-naphthoate + All-trans-Octaprenyl diphosphate -> 2-Demethylmenaquinone 8 + CO2 + H+ + Diphosphate in the cytosol. 1,4-dihydroxy-2-naphthoate octaprenyltransferase, no gene assigned.
- 2-Demethylmenaquinone 8 + S-Adenosyl-L-methionine -> S-Adenosyl-L-homocysteine + H+ + Menaquinone 8 in the cytosol. S-adenosylmethione:2-demethylmenaquinone methyltransferase, encoded by WP_011613085.1.
- L-Aspartate + Menaquinone 8 -> H+ + Iminoaspartate + Menaquinol 8 in the cytosol. L-aspartate oxidase, encoded by WP_011612021.1.
- Dihydroxyacetone phosphate + Iminoaspartate -> 2 H2O + Phosphate + Quinolinate in the cytosol. Quinolinate synthase (EC 2.5.1.72), encoded by WP_011612022.1.
- 2 H+ + 5-Phospho-alpha-D-ribose 1-diphosphate + Quinolinate -> CO2 + Nicotinate D-ribonucleotide + Diphosphate in the cytosol. Nicotinate-nucleotide diphosphorylase (carboxylating) (EC 2.4.2.19), encoded by WP_011613670.1.
- 2-Demethylmenaquinol 8 + S-Adenosyl-L-methionine -> S-Adenosyl-L-homocysteine + H+ + Menaquinol 8 in the cytosol. S-adenosylmethione:2-demthylmenaquinole methyltransferase (menaquinone 8) (EC 2.1.1.163), encoded by WP_011610516.1 or WP_011610822.1.
- 5-Amino-6-(5'-phosphoribosylamino)uracil + H+ + NADPH -> 5-Amino-6-(5'-phosphoribitylamino)uracil + NADP+ in the cytosol. 5-amino-6-(5-phosphoribosylamino)uracil reductase (EC 1.1.1.193), encoded by WP_011611307.1.
- 5-Amino-6-(5'-phosphoribitylamino)uracil + H2O -> 4-(1-D-Ribitylamino)-5-aminouracil + Phosphate in the cytosol. Pyrimidine phosphatase (EC 3.1.3.-), no gene assigned.
- 4-(1-D-Ribitylamino)-5-aminouracil + 3,4-dihydroxy-2-butanone 4-phosphate -> 6,7-Dimethyl-8-(1-D-ribityl)lumazine + 2 H2O + Phosphate in the cytosol. Riboflavin synthase (EC 2.5.1.78), encoded by WP_011611108.1.
- 2 6,7-Dimethyl-8-(1-D-ribityl)lumazine -> 4-(1-D-Ribitylamino)-5-aminouracil + Riboflavin in the cytosol. Riboflavin synthase (EC 2.5.1.9), encoded by WP_011612130.1.
- ATP + Riboflavin -> ADP + FMN + H+ in the cytosol. Riboflavin kinase (EC 2.7.1.26), encoded by WP_011610510.1 or WP_011611493.1.
- ATP + FMN + H+ -> FAD + Diphosphate in the cytosol. FMN adenylyltransferase (EC 2.7.7.2), encoded by WP_011611493.1.
- FMN + H+ + NADH -> Reduced FMN + NAD+ in the cytosol. FMN reductase (EC 1.5.1.42), encoded by WP_011612611.1.
- L-Aspartate + H+ -> Beta-Alanine + CO2 in the cytosol. Aspartate 1-decarboxylase (EC 4.1.1.15), encoded by WP_011610521.1.
- Beta-Alanine + ATP + (R)-Pantoate -> AMP + H+ + (R)-Pantothenate + Diphosphate in the cytosol. Pantothenate synthase (EC 6.3.2.1), encoded by WP_011612336.1.
- ATP + (R)-Pantothenate -> D-4'-Phosphopantothenate + ADP + H+ in the cytosol. Pantothenate kinase (EC 2.7.1.33), no gene assigned.
- L-Aspartate + Ubiquinone-8 -> H+ + Iminoaspartate + Ubiquinol-8 in the cytosol. L-aspartate oxidase, encoded by WP_011612021.1.
- L-Aspartate + Fumarate -> H+ + Iminoaspartate + Succinate in the cytosol. L-aspartate oxidase (EC 1.5.99), encoded by WP_011612021.1.
- L-Aspartate + O2 -> H+ + Hydrogen peroxide + Iminoaspartate in the cytosol. L-aspartate oxidase (EC 1.4.3.16), encoded by WP_011612021.1.
- Dethiobiotin + 2 Sulfur <-> Biotin + Hydrogen sulfide in the cytosol. Biotin synthase (EC 2.8.1.6), no gene assigned.
- S-Adenosyl-L-methionine + Dethiobiotin + Sulfur -> Biotin + 5'-Deoxyadenosine + H+ + L-Methionine in the cytosol. Biotin synthase (EC 2.8.1.6), encoded by WP_011612963.1.
- 5'-Deoxyadenosine + H2O -> 5'-deoxyribose + Adenine in the cytosol. 5'-deoxyadenosine nuclosidase, encoded by WP_011611105.1.
- D-Ribulose 5-phosphate -> 3,4-dihydroxy-2-butanone 4-phosphate + Formate + H+ in the cytosol. 3,4-Dihydroxy-2-butanone-4-phosphate synthase (EC 4.1.99.12), encoded by WP_011613772.1.
- ATP + Dihydropteroate + L-Glutamate -> ADP + 7,8-Dihydrofolate + H+ + Phosphate in the cytosol. Dihydrofolate synthase (EC 6.3.2.17), encoded by WP_011611067.1.
- 7,8-Dihydrofolate + H+ + NADPH <-> NADP+ + 5,6,7,8-Tetrahydrofolate in the cytosol. Dihydrofolate reductase (EC 1.5.1.3), no gene assigned.
- H+ + 1-hydroxy-2-methyl-2-(E)-butenyl 4-diphosphate + NADH -> Dimethylallyl diphosphate + H2O + NAD+ in the cytosol. 1-hydroxy-2-methyl-2-(E)-butenyl 4-diphosphate reductase (dmpp) (EC 1.17.1.2), encoded by WP_011613948.1.
- Dimethylallyl diphosphate + Isopentenyl diphosphate -> Geranyl diphosphate + Diphosphate in the cytosol. Dimethylallyltranstransferase (EC 2.5.1.1), encoded by WP_011610049.1 or WP_011613509.1.
- Geranyl diphosphate + Isopentenyl diphosphate -> Farnesyl diphosphate + Diphosphate in the cytosol. Geranyltranstransferase (EC 2.5.1.10), encoded by WP_011610049.1 or WP_044137848.1.
- Farnesyl diphosphate + H2O + Protoheme -> Heme O + Diphosphate in the cytosol. Heme O synthase (EC 2.5.1.-), encoded by WP_011611415.1.
- Farnesyl diphosphate + 5 Isopentenyl diphosphate -> All-trans-Octaprenyl diphosphate + 5 Diphosphate in the cytosol. Octaprenyl pyrophosphate synthase (EC 2.5.1.90), encoded by WP_011610049.1.
- Isopentenyl diphosphate <-> Dimethylallyl diphosphate in the cytosol. Isopentenyl-diphosphate D-isomerase (EC 5.3.3.2), encoded by WP_011611244.1.
- D-Erythrose 4-phosphate + H2O + NAD+ <-> 4-Phospho-D-erythronate + 2 H+ + NADH in the cytosol. Erythrose 4-phosphate dehydrogenase (EC 1.2.1.72), encoded by WP_044136862.1.
- 4-Phospho-D-erythronate + NAD+ <-> H+ + NADH + 2-Oxo-3-hydroxy-4-phosphobutanoate in the cytosol. Erythronate 4-phosphate (4per) dehydrogenase (EC 1.1.1.290), no gene assigned.
- L-Glutamate + 2-Oxo-3-hydroxy-4-phosphobutanoate <-> 2-Oxoglutarate + O-Phospho-4-hydroxy-L-threonine in the cytosol. O-Phospho-4-hydroxy-L-threonine:2-oxoglutarate aminotransferase (EC 2.6.1.52), no gene assigned.
- ATP + GDP -> AMP + H+ + Guanosine 3',5'-bis(diphosphate) in the cytosol. GDP diphosphokinase (EC 2.7.6.5), encoded by WP_011612209.1.
- H2O + Guanosine 3',5'-bis(diphosphate) -> GDP + Diphosphate in the cytosol. Guanosine-3',5'-bis(diphosphate) 3'-diphosphatase (EC 3.1.7.2), no gene assigned.
- ATP + L-Cysteine + L-Glutamate -> ADP + Gamma-L-Glutamyl-L-cysteine + H+ + Phosphate in the cytosol. Gamma-glutamylcysteine synthetase (EC 6.3.2.2), no gene assigned.
- ATP + Gamma-L-Glutamyl-L-cysteine + Glycine -> ADP + Reduced glutathione + H+ + Phosphate in the cytosol. Glutathione synthetase (EC 6.3.2.3), encoded by WP_011613538.1.
- Formaldehyde + Reduced glutathione <-> Hydroxymethylglutathione in the cytosol. Formaldehyde glutathione ligase (spontaneous) (EC 4.4.1.22), spontaneous (no gene).
- Hydroxymethylglutathione + NAD+ <-> S-Formylglutathione + H+ + NADH in the cytosol. Formaldehyde dehydrogenase (EC 1.1.1, 1.1.1.284), encoded by WP_011612375.1.
- S-Formylglutathione + H2O -> Formate + Reduced glutathione + H+ in the cytosol. S-Formylglutathione hydralase (EC 3.1.2.12), encoded by WP_011612373.1.
- Oxidized glutathione + H+ + NADPH <-> 2 Reduced glutathione + NADP+ in the cytosol. Glutathione oxidoreductase (EC 1.8.1.7), encoded by WP_011614018.1.
- Reduced glutathione + H2O -> Cys-Gly + L-Glutamate in the periplasm. Glutathione hydralase (periplasmic) (EC 3.4.19, 3.4.19.13), encoded by WP_011610699.1.
- GTP + H2O -> 2-Amino-4-hydroxy-6-(erythro-1,2,3-trihydroxypropyl)dihydropteridine triphosphate + Formate + H+ in the cytosol. GTP cyclohydrolase I (EC 3.5.4.16), encoded by WP_011610740.1 or WP_011611708.1.
- 2-Amino-4-hydroxy-6-(erythro-1,2,3-trihydroxypropyl)dihydropteridine triphosphate + H2O -> Dihydroneopterin monophosphate + H+ + Diphosphate in the cytosol. Dihydroneopterin triphosphate pyrophosphatase (EC 3.6.1.67), encoded by WP_011612721.1 or WP_011613398.1 or WP_011613506.1.
- Dihydroneopterin monophosphate + H2O -> Dihydroneopterin + Phosphate in the cytosol. Dihydroneopterin monophosphate dephosphorylase (EC 3.6.1.-), encoded by WP_011612721.1 or WP_071820682.1.
- ATP + GTP -> AMP + Guanosine 3'-diphosphate 5'-triphosphate + H+ in the cytosol. GTP diphosphokinase (EC 2.7.6.5), encoded by WP_011612209.1 or WP_044136680.1.
- Guanosine 3'-diphosphate 5'-triphosphate + H2O -> GTP + Diphosphate in the cytosol. Guanosine 3'-diphosphate 5'-triphosphate 3'-diphosphatase (EC 3.1.7.2), no gene assigned.
- 4-Amino-5-hydroxymethyl-2-methylpyrimidine + ATP -> 4-Amino-2-methyl-5-phosphomethylpyrimidine + ADP + H+ in the cytosol. Hydroxymethylpyrimidine kinase (ATP) (EC 2.7.1.49), encoded by WP_011610175.1 or WP_011613144.1.
- 4-Amino-2-methyl-5-phosphomethylpyrimidine + ATP -> 2-Methyl-4-amino-5-hydroxymethylpyrimidine diphosphate + ADP in the cytosol. Phosphomethylpyrimidine kinase (EC 2.7.4.7), encoded by WP_011613144.1.
- Chorismate <-> Isochorismate in the cytosol. Isochorismate synthase (EC 5.4.4.2), encoded by WP_011613413.1.
- H2O + Isochorismate -> 2,3-Dihydro-2,3-dihydroxybenzoate + Pyruvate in the cytosol. Isochorismatase (EC 3.3.2.1), no gene assigned.
- 2,3-Dihydro-2,3-dihydroxybenzoate + NAD+ <-> 2,3-Dihydroxybenzoate + H+ + NADH in the cytosol. 2,3-dihydro-2,3-dihydroxybenzoate dehydrogenase (EC 1.3.1.28), no gene assigned.
- 2,3-Dihydroxybenzoate + ATP + H+ -> (2,3-Dihydroxybenzoyl)adenylate + Diphosphate in the cytosol. 2,3-dihydroxybenzoate adenylate synthase (EC 2.7.7.58), no gene assigned.
- 3 (2,3-Dihydroxybenzoyl)adenylate + 3 L-seryl-AMP -> 6 AMP + Enterochelin + 9 H+ in the cytosol. Enterochelin synthase, no gene assigned.
- H+ + 1-hydroxy-2-methyl-2-(E)-butenyl 4-diphosphate + NADH -> H2O + Isopentenyl diphosphate + NAD+ in the cytosol. 1-hydroxy-2-methyl-2-(E)-butenyl 4-diphosphate reductase (ipdp) (EC 1.17.1.2), encoded by WP_011613948.1.
- H+ + Octanoyl-ACP (n-C8:0ACP) -> Acyl carrier protein + Octanoate (protein bound) in the cytosol. Lipoyl(octanoyl) transferase, encoded by WP_011612655.1.
- [4Fe-4S] iron-sulfur cluster + 2 S-Adenosyl-L-methionine + H+ + NAD+ + Octanoate (protein bound) -> [2Fe-2S] iron-sulfur cluster + 2 5'-Deoxyadenosine + 2 Fe2+ + Lipoate (protein bound) + 2 L-Methionine + NADH in the cytosol. Lipoate synthase, encoded by WP_011611583.1.
- [2Fe-2S] iron-sulfur cluster + S-Adenosyl-L-methionine + Dethiobiotin -> [2Fe-1S] desulfurated iron-sulfur cluster + Biotin + 5'-Deoxyadenosine + H+ + L-Methionine in the cytosol. Biotin synthase, no gene assigned.
- [2Fe-1S] desulfurated iron-sulfur cluster + IscS with bound sulfur + IscU scaffold protein -> 4 H+ + IscS sulfur acceptor protein + IscU with bound [2Fe-2S] cluster in the cytosol. ISC [2Fe-2S] regeneration, encoded by (WP_011613472.1 and WP_011613473.1) or (WP_011613473.1 and WP_044136609.1).
- L-Cysteine + IscS sulfur acceptor protein -> L-Alanine + IscS with bound sulfur in the cytosol. ISC Cysteine desulfuration, encoded by WP_011613388.1 or WP_011613472.1 or WP_044136609.1.
- FADH2 + 2 Fe2+ + 2 IscS with bound sulfur + IscU with bound [2Fe-2S] cluster -> FAD + 6 H+ + 2 IscS sulfur acceptor protein + IscU with two bound [2Fe-2S] clusters in the cytosol. ISC [2Fe-2S] Synthesis II, encoded by (WP_011613472.1 and WP_011613473.1) or (WP_011613473.1 and WP_044136609.1).
- FADH2 + 2 H+ + IscU with two bound [2Fe-2S] clusters -> FAD + IscU with bound [4Fe-4S] cluster in the cytosol. ISC [4Fe-4S] Reduction, encoded by (WP_011613472.1 and WP_011613473.1) or (WP_011613473.1 and WP_044136609.1).
- 4 H+ + IscU with bound [4Fe-4S] cluster -> [4Fe-4S] iron-sulfur cluster + IscU scaffold protein in the cytosol. ISC [4Fe-4S] Transfer, encoded by (WP_011613472.1 and WP_011613473.1) or (WP_011613473.1 and WP_044136609.1).
- 4 H+ + IscU with bound [2Fe-2S] cluster -> [2Fe-2S] iron-sulfur cluster + IscU scaffold protein in the cytosol. ISC [2Fe-2S] Transfer, encoded by (WP_011613472.1 and WP_011613473.1) or (WP_011613473.1 and WP_044136609.1).
- [2Fe-1S] desulfurated iron-sulfur cluster + ATP + H2O + SufBCD scaffold complex + SufSE with bound sulfur -> ADP + 5 H+ + Phosphate + SufBCD with bound [2Fe-2S] cluster + SufSE sulfur acceptor complex in the cytosol. SUF [2Fe-2S] regeneration, encoded by (WP_011610073.1 and WP_011613673.1 and WP_011613675.1 and WP_011613753.1 and WP_044137890.1) or (WP_011610087.1 and WP_011613673.1 and WP_011613675.1 and WP_011613753.1 and WP_044137890.1).
- 4 H+ + SufBCD with bound [2Fe-2S] cluster -> [2Fe-2S] iron-sulfur cluster + SufBCD scaffold complex in the cytosol. SUF [2Fe-2S] Transfer, no gene assigned.
- L-Cysteine + SufSE sulfur acceptor complex -> L-Alanine + SufSE with bound sulfur in the cytosol. SUF Cysteine desulfuration, encoded by (WP_011610073.1 and WP_011613753.1) or (WP_011610087.1 and WP_011613753.1).
- Fe2+ + Protoporphyrin -> 2 H+ + Protoheme in the cytosol. Ferrochelatase (EC 4.99.1.1), encoded by WP_011613634.1.
- 3-Methyl-2-oxobutanoate + H2O + 5,10-Methylenetetrahydrofolate -> 2-Dehydropantoate + 5,6,7,8-Tetrahydrofolate in the cytosol. 3-methyl-2-oxobutanoate hydroxymethyltransferase (EC 2.1.2.11), encoded by WP_011613736.1.
- 2-Dehydropantoate + H+ + NADPH -> NADP+ + (R)-Pantoate in the cytosol. 2-dehydropantoate 2-reductase (EC 1.1.1.169), encoded by WP_011613653.1.
- H2O + NAD+ -> AMP + 2 H+ + NMN in the cytosol. NAD diphosphatase (EC 3.6.1.9), encoded by WP_011611906.1.
- ATP + H+ + NMN -> NAD+ + Diphosphate in the cytosol. Nicotinamide-nucleotide adenylyltransferase (EC 2.7.7.18), no gene assigned.
- ATP + NAD+ -> ADP + H+ + NADP+ in the cytosol. NAD kinase (EC 2.7.1.23), encoded by WP_011611405.1 or WP_011612638.1.
- H2O + NAD+ -> ADPribose + H+ + Nicotinamide in the cytosol. NAD nucleosidase (EC 3.5.1.-), no gene assigned.
- H2O + Nicotinamide -> Nicotinate + Ammonium in the cytosol. Nicotinamidase (EC 3.5.1.19), encoded by WP_011612028.1.
- ATP + H2O + Nicotinate + 5-Phospho-alpha-D-ribose 1-diphosphate -> ADP + Nicotinate D-ribonucleotide + Phosphate + Diphosphate in the cytosol. Nicotinic acid mononucleotide pyrophosphorylase (EC 6.3.4.21), encoded by WP_011610189.1.
- H2O + NMN -> Phosphate + N Ribosylnicotinamide C11H15N2O5 in the extracellular space. Nmn hydrolysis (EC 3.1.3.5), encoded by WP_044136355.1.
- N-((R)-4-Phosphopantothenoyl)-L-cysteine + H+ -> CO2 + Pantetheine 4'-phosphate in the cytosol. Phosphopantothenoylcysteine decarboxylase (EC 4.1.1.36), encoded by WP_011612200.1.
- ATP + H+ + Pantetheine 4'-phosphate -> Dephospho-CoA + Diphosphate in the cytosol. Pantetheine-phosphate adenylyltransferase (EC 2.7.7.3), encoded by WP_011611228.1.
- ATP + Dephospho-CoA -> ADP + CoA + H+ in the cytosol. Dephospho-CoA kinase (EC 2.7.1.24), encoded by WP_011610227.1.
- ATP + H+ + L-Serine <-> Diphosphate + L-seryl-AMP in the cytosol. (L-seryl)adenylate synthase, encoded by WP_011612482.1.
- Coproporphyrinogen III + 2 H+ + O2 -> 2 CO2 + 2 H2O + Protoporphyrinogen IX in the cytosol. Coproporphyrinogen oxidase (O2 required) (EC 1.3.3.3), encoded by WP_011610913.1 or WP_044136459.1.
- 1.5 O2 + Protoporphyrinogen IX -> 3 H2O + Protoporphyrin in the cytosol. Protoporphyrinogen oxidase (aerobic) (EC 1.3.3.4), encoded by WP_011611291.1.
- L-Glutamate 1-semialdehyde <-> 5-Amino-4-oxopentanoate in the cytosol. Glutamate-1-semialdehyde aminotransferase (EC 5.4.3.8), encoded by WP_011612286.1.
- 2 5-Amino-4-oxopentanoate -> H+ + 2 H2O + Porphobilinogen in the cytosol. Porphobilinogen synthase (EC 4.2.1.24), encoded by WP_044137949.1.
- H2O + 4 Porphobilinogen -> Hydroxymethylbilane + 4 Ammonium in the cytosol. Hydroxymethylbilane synthase (EC 4.3.1.8), encoded by WP_011613911.1.
- Hydroxymethylbilane -> H2O + Uroporphyrinogen III in the cytosol. Uroporphyrinogen-III synthase (EC 4.2.1.75), encoded by WP_011612773.1.
- 4 H+ + Uroporphyrinogen III -> 4 CO2 + Coproporphyrinogen III in the cytosol. Uroporphyrinogen decarboxylase (uroporphyrinogen III) (EC 4.1.1.37), encoded by WP_011611353.1.
- L-Glutamyl-tRNA(Glu) + H+ + NADPH -> L-Glutamate 1-semialdehyde + NADP+ + TRNA (Glu) in the cytosol. Glutamyl-tRNA reductase (EC 1.2.1.70), encoded by WP_011610728.1.
- ATP + L-Glutamate + TRNA (Glu) -> AMP + L-Glutamyl-tRNA(Glu) + Diphosphate in the cytosol. Glutamyl-tRNA synthetase (EC 6.1.1.24), encoded by WP_011610076.1.

Genes: WP_011611105.1, WP_011613693.1, WP_011610516.1, WP_011610822.1, WP_011613085.1, WP_011611307.1, WP_011610521.1, WP_011612021.1, WP_011612963.1, WP_011613980.1, WP_011610913.1, WP_044136459.1, WP_011613772.1, WP_011611067.1, WP_011610049.1, WP_011613509.1, WP_011613948.1, WP_011612721.1, WP_071820682.1, WP_011613398.1, WP_011613506.1, WP_011610227.1, WP_011613653.1, WP_011610275.1, WP_011612545.1, WP_044136862.1, WP_011612375.1, WP_011613634.1, WP_011611493.1, WP_011612611.1, WP_011612286.1, WP_011612209.1, WP_011610728.1, WP_011610076.1, WP_044137848.1, WP_011614018.1, WP_011610699.1, WP_011613538.1, WP_011610740.1, WP_011611708.1, WP_044136680.1, WP_011611415.1, WP_011613911.1, WP_011610175.1, WP_011613144.1, WP_011613472.1, WP_011613473.1, WP_044136609.1, WP_011613413.1, WP_011613388.1, WP_011611244.1, WP_011612655.1, WP_011611583.1, WP_011613996.1, WP_011610447.1, WP_011613736.1, WP_011611906.1, WP_011611405.1, WP_011612638.1, WP_011610189.1, WP_044136355.1, WP_011612028.1, WP_011613670.1, WP_044136943.1, WP_011613416.1, WP_011612336.1, WP_011610548.1, WP_011612528.1, WP_011612636.1, WP_044137949.1, WP_011612200.1, WP_011611291.1, WP_011611228.1, WP_011612022.1, WP_011610510.1, WP_011611108.1, WP_011612130.1, WP_011610073.1, WP_011613673.1, WP_011613675.1, WP_011613753.1, WP_044137890.1, WP_011610087.1, WP_011612482.1, WP_011612373.1, WP_011613194.1, WP_011613408.1, WP_011613409.1, WP_011611819.1, WP_011612143.1, WP_011613379.1, WP_011612142.1, WP_011612773.1, WP_011611353.1